Organism: Acinetobacter parvus DSM 16617 = CIP 108168. Proteins placed by automatic annotation (unreviewed entries).

Sub-pathway: 2-hydroxy-3-oxobutyl phosphate from D-ribulose 5-phosphate
Step 1 of 1: 3,4-dihydroxy-2-butanone-4-phosphate synthase (EC 4.1.99.12). Genes: ribB (F988_02745, N8RNL9)
  D-ribulose 5-phosphate = (2S)-2-hydroxy-3-oxobutyl phosphate + formate + H(+) [RHEA:18457]

Sub-pathway: 5-amino-6-(D-ribitylamino)uracil from GTP
Step 1 of 4: GTP cyclohydrolase II (EC 3.5.4.25). Genes: ribA (F988_02503, N8RJ37)
  GTP + 4 H2O = 2,5-diamino-6-hydroxy-4-(5-phosphoribosylamino)-pyrimidine + formate + 2 phosphate + 3 H(+) [RHEA:23704]
Step 2 of 4: diaminohydroxyphosphoribosylaminopyrimidine deaminase (EC 3.5.4.26); 5-amino-6-(5-phosphoribosylamino)uracil reductase (EC 1.1.1.193). Genes: F988_00387 (N8QF39)
  2,5-diamino-6-hydroxy-4-(5-phosphoribosylamino)-pyrimidine + H2O + H(+) = 5-amino-6-(5-phospho-D-ribosylamino)uracil + NH4(+) [RHEA:21868]
  5-amino-6-(5-phospho-D-ribitylamino)uracil + NADP(+) = 5-amino-6-(5-phospho-D-ribosylamino)uracil + NADPH + H(+) [RHEA:17845]

Sub-pathway: riboflavin from 2-hydroxy-3-oxobutyl phosphate and 5-amino-6-(D-ribitylamino)uracil
Step 1 of 2: 6,7-dimethyl-8-ribityllumazine synthase (EC 2.5.1.78). Genes: ribH (F988_02746, N8Q9D3)
  (2S)-2-hydroxy-3-oxobutyl phosphate + 5-amino-6-(D-ribitylamino)uracil = 6,7-dimethyl-8-(1-D-ribityl)lumazine + phosphate + 2 H2O + H(+) [RHEA:26152]

Pathway: riboflavin biosynthesis (cofactor biosynthesis) in Acinetobacter parvus DSM 16617 = CIP 108168.
